Organism: Vaccinium macrocarpon
Source: MapMan bin assignment (PLAZA 5.0)

Genes assigned to this bin (3):
- vmacro02745
- vmacro15505
- vmacro00510

MapMan bin: Lipid metabolism > lipid degradation > fatty acid degradation > core beta-oxidation > 3-ketoacyl-CoA thiolase (KAT)
Identifier: 5.7.3.2.3
Parent bin: Lipid metabolism > lipid degradation > fatty acid degradation > core beta-oxidation
